# Flagellar assembly - Chryseobacterium salivictor
KEGG pathway csal02040
Organism: Chryseobacterium salivictor (Prokaryotes > Bacteria > Bacteroidota > Chryseobacterium)
The steps and any description are KEGG's general ones. This genome's genes are matched to them by orthology.
Only part of this genome's gene assignments is listed here.
Class: Cellular Processes > Cell motility

Genes
- sigA (NBC122_02335): RNA polymerase primary sigma factor [K03086]
- rpoN (NBC122_00452): RNA polymerase sigma-54 factor [K03092]
